# Nutrient uptake > transition metal homeostasis > regulation > bHLH-IVc-class transcriptional regulator (PRI1) of transient metal homeostasis

Organism: Beta vulgaris subsp. vulgaris
Source: MapMan bin assignment (MapMan store resource 534)

Genes assigned to this bin (3):
- bv3_049330_hurx
- bv4_082580_atpu
- bv4_092190_fzon

Identifier: 25.4.2.8
Parent bin: Nutrient uptake > transition metal homeostasis > regulation
